Glycerophospholipid metabolism in Ellagibacter isourolithinifaciens

Class: Membrane lipid metabolism. Proteins placed by automatic annotation (unreviewed entries).

Member: glycerol-3-phosphate dehydrogenase [NAD(P)(+)] (EC 1.1.1.94); glycerol-3-phosphate dehydrogenase (NAD(+)) (EC 1.1.1.8). Genes: gpsA (F8C90_09290, A0A6N6NJD2)
  sn-glycerol 3-phosphate + NAD(+) = dihydroxyacetone phosphate + NADH + H(+) [RHEA:11092]
  sn-glycerol 3-phosphate + NADP(+) = dihydroxyacetone phosphate + NADPH + H(+) [RHEA:11096]
